AGORA2 Bacteroides uniformis ERR1022412: genome-scale metabolic model of Bacteroides uniformis ERR1022412 (version 2.01)
AGORA2 reconstructs the metabolism of human-associated microbes: drafts from KBase/ModelSEED refined with the DEMETER pipeline (Heinken et al. 2023, PMID 36658342).

The model has 1396 reactions, 1260 metabolites and 666 genes. Metabolites by compartment: cytosol 918, extracellular space 171, periplasm 171.

Subsystems (reactions, genes):
- Transport, periplasmatic: 323, 0
- Exchange/demand reaction: 179, 106
- Glycerophospholipid metabolism: 124, 18
- Fatty acid synthesis: 102, 12
- Nucleotide interconversion: 47, 27
- Cell wall biosynthesis: 32, 20
- Lipopolysaccharide biosynthesis: 30, 13
- Folate metabolism: 25, 23
- Starch and sucrose metabolism: 24, 30
- Valine, leucine, and isoleucine metabolism: 22, 12
- Glycolysis/gluconeogenesis: 22, 29
- Vitamin B12 metabolism: 21, 11
- Pentose phosphate pathway: 21, 27
- Aminosugar metabolism: 20, 35
- Peptide metabolism: 18, 4
- Citric acid cycle: 16, 14
- Plant polysaccharide degradation: 16, 5
- Glycine, serine, alanine, and threonine metabolism: 16, 27
- Arginine and proline metabolism: 15, 16
- Methionine and cysteine metabolism: 15, 17
- NAD metabolism: 15, 13
- Fructose and mannose metabolism: 15, 18
- Vitamin B6 metabolism: 13, 9
- Ubiquinone and other terpenoid-quinone biosynthesis: 13, 0
- Histidine metabolism: 13, 12
- Terpenoid backbone biosynthesis: 13, 9
- Pentose and glucuronate interconversions: 12, 12
- Pyruvate metabolism: 12, 11
- Purine synthesis: 12, 12
- Vitamin B2 metabolism: 12, 11
- Pyrimidine synthesis: 12, 19
- Reactions with no subsystem: 12, 3
- Phenylalanine metabolism: 12, 12
- CoA synthesis: 11, 10
- Tryptophan metabolism: 9, 7
- Pyrimidine catabolism: 9, 7
- Purine catabolism: 8, 7
- Alanine and aspartate metabolism: 8, 11
- Thiamine metabolism: 7, 8
- Glutamate metabolism: 7, 11
- Propanoate metabolism: 6, 12
- Galactose metabolism: 6, 26
- Drug metabolism: 6, 0
- Lysine metabolism: 5, 4
- Inositol phosphate metabolism: 5, 4
- Tyrosine metabolism: 5, 7
- Biotin metabolism: 4, 7
- Cholesterol metabolism: 4, 3
- Unassigned: 4, 7
- Fatty acid oxidation: 3, 5
- Urea cycle: 3, 2
- Nucleotide salvage pathway: 3, 2
- Transport, extracellular: 3, 0
- Glutathione metabolism: 2, 4
- Butanoate metabolism: 2, 2
- Nucleotide sugar metabolism: 2, 3
- Glyoxylate and dicarboxylate metabolism: 2, 3
- Oxidative phosphorylation: 2, 0
- Others: 2, 2
- Sulfur metabolism: 2, 3
- ROS detoxification: 2, 3
- Aminobenzoate degradation: 1, 3
- Phosphonate and phosphinate metabolism: 1, 1
- Beta-alanine metabolism: 1, 1
- Benzoate degradation: 1, 1
- Heme synthesis: 1, 1
- tRNA Charging: 1, 1
- Tetrahydrobiopterin metabolism: 1, 1
- Miscellaneous: 1, 1
- Squalene and cholesterol synthesis: 1, 2
- Aminophosphonate metabolism: 1, 1